2-deoxy-D-ribose 1-phosphate degradation in Sharpea porci

Class: Carbohydrate degradation. Proteins placed by automatic annotation (unreviewed entries).

Sub-pathway: D-glyceraldehyde 3-phosphate and acetaldehyde from 2-deoxy-alpha-D-ribose 1-phosphate
Step 2 of 2: deoxyribose-phosphate aldolase (EC 4.1.2.4). Genes: deoC (FYJ79_08615, A0A844FWD0)
  2-deoxy-D-ribose 5-phosphate = D-glyceraldehyde 3-phosphate + acetaldehyde [RHEA:12821]
